Organism: Petunia axillaris
Source: MapMan bin assignment (PLAZA 5.0)

Genes assigned to this bin (1):
- Peaxi162Scf01058g00150

MapMan bin: Cell cycle organisation > DNA replication > elongation > DNA-tracking platform > sliding clamp protein (PCNA)
Identifier: 13.2.3.4.1
Parent bin: Cell cycle organisation > DNA replication > elongation > DNA-tracking platform
